stearate biosynthesis IV

Organism: Lactococcus lactis 1064-C11
Source: Lactococcus_lactis_1064_C11_PGDB PathoLogic 1.0 (computationally predicted pathway/genome database)

Identifier: PWY-8280
Synonyms: stearic acid biosynthesis IV
Pathway class: Stearate Biosynthesis
Linked pathways: a palmitoyl-[acp] -> palmitate biosynthesis III; palmitate -> palmitate biosynthesis II (type II fatty acid synthase)
Evidence: computational

Steps:
1. a palmitoyl-[acp] + a malonyl-[acp] + H+ => a 3-oxooctadecanoyl-[acp] + CO2 + a soluble [acyl-carrier protein] (EC 2.3.1.41; RXN-9632)
   no enzyme is linked to this step in the database
2. a 3-oxooctadecanoyl-[acp] + NADPH + H+ => a (3R)-3-hydroxyoctadecanoyl-[acp] + NADP+ (EC 1.1.1.100; RXN-9633)
   enzyme: 3-oxoacyl-[acyl-carrier-protein] reductase FabG, encoded by fabG_1 (PPHIGDPK_00060), fabG_2 (PPHIGDPK_02026)
3. a (3R)-3-hydroxyoctadecanoyl-[acp] => a (2E)-octadec-2-enoyl-[acp] + H2O (EC 4.2.1.59; RXN-9634)
   enzyme: 3-hydroxyacyl-[acyl-carrier-protein] dehydratase FabZ, encoded by fabZ_2 (PPHIGDPK_02023), fabZ_1 (PPHIGDPK_00697)
4. a (2E)-octadec-2-enoyl-[acp] + NADPH + H+ => a stearoyl-[acp] + NADP+ (EC 1.3.1.104; RXN-22455)
   no enzyme is linked to this step in the database
5. a stearoyl-[acp] + H2O => stearate + a soluble [acyl-carrier protein] + H+ (EC 3.1.2.14; RXN-9548)
   no enzyme is linked to this step in the database
6. stearate + coenzyme A + ATP => stearoyl-CoA + AMP + diphosphate (EC 6.2.1.3; RXN-16380)
   enzyme: putative acyl--CoA ligase YhfT, encoded by yhfT (PPHIGDPK_00056)
   enzyme: Long-chain-fatty-acid--CoA ligase, encoded by fadD (PPHIGDPK_00548)

Genes (6): fabG_1, fabG_2, fabZ_2, fabZ_1, yhfT, fadD
